Pentose phosphate pathway in Formosa sediminum PS13

Genome GCF_007197735.1 (Bacteroidota); 4 of 8 orthologous groups present.

- Pgl, 6-phosphogluconolactonase (COG0363; EC 3.1.1.31): FNB79_RS05045 (WP_143380270.1, 642 aa), FNB79_RS14725 (WP_143382081.1, 642 aa), FNB79_RS14780 (WP_143382092.1, 250 aa), FNB79_RS14895 (WP_143382114.1, 642 aa)
- Rpe, Ribulose-5-phosphate 3-epimerase (COG0036; EC 5.1.3.1): FNB79_RS06875 (WP_143380612.1, 220 aa)
- RpiB, Ribose 5-phosphate isomerase B (COG0698; EC 5.3.1.6): FNB79_RS04075 (WP_143380092.1, 144 aa)
- TalB, Transaldolase (COG0176; EC 2.2.1.2): FNB79_RS15725 (WP_143382266.1, 217 aa)
Not found in this genome: Zwf (COG0364), Gnd (COG0362), RpiA (COG0120), TktA (COG0021)
